# LOC104821574 targets (part 2 of 2)

Organism: Tarenaya hassleriana
Source: PlantRegMap
Method: promoter scan with the factor's binding motif, no further support

Genes with the motif in their promoter, continued:
LOC104809797, LOC104824223, LOC104813295, LOC104812247, LOC104809424, LOC104806505, LOC104798870, LOC104804080, LOC104822368, LOC104803589, LOC104804577, LOC104826541, LOC104819335, LOC104824372, LOC104813043, LOC104826640, LOC104825915, LOC104811367, LOC104818622, LOC104803980, LOC104805351, LOC104799579, LOC104802713, LOC104811315, LOC104819685,
LOC104799173, LOC104816243, LOC104804984, LOC104802888, LOC104826511, LOC104800273, LOC104826887, LOC104814078, LOC104823070, LOC104814275, LOC104808999, LOC104812181, LOC104803255, LOC104807072, LOC104801584, LOC104817527, LOC104820653, LOC104804437, LOC104826488, LOC104799942, LOC104821234, LOC104816875, LOC104816091, LOC104816056, LOC104801191,
LOC104821605, LOC104824847, LOC104799821, LOC104808675, LOC104821016, LOC104802566, LOC104816048, LOC104818293, LOC104804021, LOC104821437, LOC104820216, LOC104821802, LOC104799064, LOC104813413, LOC104823157, LOC104824483, LOC104816293, LOC104809461, LOC104826234, LOC104808093, LOC104817687, LOC104799041, LOC104815634, LOC104801756, LOC104821493,
LOC104811997, LOC104821919, LOC104821284, LOC104824621, LOC104820994, LOC104826723, LOC104818741, LOC104812251, LOC104825866, LOC104826584, LOC104809249, LOC104813586, LOC104806977, LOC104809361, LOC104813976, LOC104810933, LOC104826524, LOC104813184, LOC104811063, LOC104804316, LOC104816382, LOC104799914, LOC104813777, LOC104816160, LOC104817519,
LOC104814813, LOC104822671, LOC104815670, LOC104820620, LOC104821763, LOC104812001, LOC104806552, LOC104807829, LOC104816780, LOC104804452, LOC104819070, LOC104798495, LOC104815986, LOC104816362, LOC104823036, LOC104822137, LOC104820471, LOC104823860, LOC104820338, LOC104823198, LOC104800003, LOC104817043, LOC104818506, LOC104802832, LOC104822122,
LOC104806758, LOC104803485, LOC104821865, LOC104814475, LOC104801065, LOC104824163, LOC104809829, LOC104815868, LOC104825997, LOC104805547, LOC104807036, LOC104815931, LOC104807132, LOC104805023, LOC104812135, LOC104817363, LOC104817194, LOC104807169, LOC104804463, LOC104827528, LOC104818411, LOC104814368, LOC104823920, LOC104801920, LOC104813969,
LOC104825216, LOC104811857, LOC104819225, LOC104820504, LOC104818187, LOC104809306, LOC104826385, LOC104812027, LOC104822886, LOC104821768, LOC104801460, LOC104799056, LOC104799336, LOC104808533, LOC104799986, LOC104806724, LOC104816818, LOC104821466, LOC104812294, LOC104825464, LOC104810975, LOC104802423, LOC104817581, LOC104815646, LOC104827194,
LOC104806850, LOC104817808, LOC104817857, LOC104799392, LOC104803294, LOC104814401, LOC104806270, LOC104807969, LOC104807366, TRNAE-CUC, LOC104801295, LOC104816697, LOC104826305, LOC104809918, LOC104807676, LOC104825958, LOC104821806, LOC104816009, LOC104825561, LOC104803470, LOC104822082, LOC104807663, TRNAQ-CUG, LOC104824886, LOC104816715,
LOC104819208, LOC104806720, LOC104822794, LOC104802795, LOC104814427, LOC104815239, LOC104816237, LOC104818717, LOC104826274, LOC104820999, LOC104820602, LOC104821356, LOC104804973, LOC104820123, LOC104824604, LOC104821256, LOC104821807, LOC104824388, LOC104822669, LOC104809397, LOC104814676, LOC104818581, LOC104809374, LOC104803839, LOC104821328,
LOC104801405, LOC104811627, LOC104808938, LOC104825826, LOC104804307, LOC104812746, LOC104826130, LOC104802787, LOC104803954, LOC104803526, LOC104822399, LOC104800538, LOC104803898, LOC104826040, LOC104820596, LOC104826162, LOC104815727, LOC104810310, LOC104814755, LOC104815811, LOC104799530, LOC104805821, LOC104811641, LOC104805418, LOC104821623,
LOC104798608, LOC104816578, LOC104804303, LOC104820361, LOC104800242, LOC104801337, LOC104813806, LOC104812131, LOC104819490, LOC104816512, LOC104805609, LOC104804858, LOC104817186, LOC104810219, LOC104807181, LOC104810380, LOC104812348, LOC104827171, LOC104809650, LOC104803144, LOC104827369, LOC104815421, LOC104821626, LOC104819640, LOC104824292,
LOC104799630, LOC104819868, LOC104812280, LOC104798690, LOC104803539, LOC104798798, LOC104806897, LOC104815691, LOC104809084, LOC104826404, LOC104807472, LOC104812858, LOC104806877, LOC104816577, LOC104812700, LOC104824673, LOC104808275, LOC104799322, LOC104813011, LOC104816464, LOC104826964, LOC104816582, LOC104819994, LOC104816484, LOC104815277,
LOC104798957, LOC104808575, LOC104817065, LOC104817681, LOC104807470, LOC104810241, LOC104803293, TRNAL-AAG, LOC104798926, LOC104826380, LOC104808054, LOC104825474, LOC104802120, LOC104824589, LOC104824090, LOC104803944, LOC104806725, LOC104800540, LOC104820091, LOC104826877, LOC104811065, LOC104805915, LOC104826008, LOC104827159, LOC104824873,
LOC104819527, LOC104800241, LOC104812579, LOC104807605, LOC104812903, LOC104799198, LOC104805987, LOC104800033, LOC104811647, LOC104825195, LOC104813094, LOC104809596, LOC104819295, LOC104802258, LOC104820167, LOC104801488, LOC104821599, LOC104798596, LOC104815935, LOC104825715, LOC104821664, LOC104823207, LOC104822541, LOC104816259, LOC104799822,
LOC104809618, LOC104800004, LOC104822585, TRNAA-AGC, LOC104799916, LOC104820127, LOC104811827, LOC104817530, LOC104804140, LOC104820177, LOC104816276, LOC104819060, LOC104818696, LOC104826254, LOC104808710, LOC104809786, LOC104823238, LOC104813704, LOC104821059, LOC104825487, LOC104826689, LOC104823363, LOC104804713, LOC104807643, LOC104818519,
LOC104815651, LOC104807641, LOC104817372, LOC104820363, LOC104817726, LOC104816025, LOC104824423, LOC104813156, LOC104800725, LOC104811108, LOC104800943, TRNAS-GCU, LOC104814166, LOC104819385, LOC104804603, LOC104812203, LOC104807406, LOC104807667, LOC104813371, LOC104818267, LOC104812562, LOC104817469, LOC104801104, LOC104804578, LOC104818982,
LOC104803945, LOC104801387, LOC104800686, LOC104810942, LOC104807316, LOC104807392, LOC104812837, LOC104813923, LOC104808218, LOC104819636, LOC104824869, LOC104806291, LOC104820696, LOC104825052, LOC104799538, LOC104823676, LOC104814757, LOC104818766, LOC104816746, LOC104817145, LOC104804248, LOC104812890, LOC104820932, LOC104800301, LOC104811358,
LOC104815732, LOC104817541, LOC104813115, LOC104798856, LOC104824527, LOC104810401, LOC104822496, LOC104798593, LOC104820170, LOC104801084, LOC104812737, LOC104827634, LOC104821174, TRNAE-UUC, LOC104801757, LOC104810969, LOC104805807, LOC104804075, LOC104805913, LOC104822103, LOC104819318, LOC104806754, LOC104825636, LOC104800608, LOC104815242,
LOC104808693, LOC104807432, LOC104809272, LOC104811485, LOC104810464, LOC104805621, LOC104826687, LOC104825178, LOC104821578, LOC104818900, LOC104818213, LOC104799939, LOC104821726, LOC104822468, LOC104822155, LOC104823386, LOC104803137, LOC104810342, LOC104801292, LOC104803133, LOC104808968, LOC104808308, LOC104805854, LOC104827695, LOC104823248,
LOC104801650, LOC104800376, LOC104825542, LOC104819517, LOC104821044, LOC104813878, LOC104827241, LOC104798645, LOC104802050, LOC104823996, LOC104811915, LOC104812341, LOC104824858, LOC104825006, LOC104806504, LOC104813679, LOC104813731, LOC104799831, LOC104817888, LOC104827370, LOC104807650, LOC104816033, LOC104799221, LOC104822202, LOC104817137,
LOC104822619, LOC104804272, LOC104819653, LOC104817611, LOC104821293, LOC104821754, LOC104809293, LOC104821458, LOC104808176, LOC104820668, LOC104814306, LOC104813004, LOC104812833, LOC104823925, LOC104799611, LOC104820449, LOC104819844, LOC104800172, LOC104825766, LOC104802232, LOC104815911, LOC104815635, LOC104826920, LOC104824426, LOC104826521,
LOC104800962, LOC104807828, LOC104810767, LOC104805219, LOC104821436, LOC104810263, LOC104822236, LOC104815342, LOC104824193, LOC104806663, LOC104799704, LOC104823452, LOC104822491, LOC104816752, LOC104802827, LOC104824829, LOC104800880, LOC104824711, LOC104811266, LOC104800757, LOC104827303, LOC104805464, LOC104800424, LOC104801264, LOC104821091,
LOC104811454, LOC104800741, LOC104812272, LOC104819239, LOC104819293, LOC104808510, LOC104808560, LOC104807484, LOC104801704, LOC104810500, LOC104804958, LOC104814158, LOC104807201, LOC104827058, LOC104819294, LOC104826658, LOC104800878, LOC104824594, LOC104812191, LOC104821405, LOC104808891, LOC104822036, LOC104805049, LOC104815371, LOC104809358,
LOC104803500, LOC104821440, LOC104803821, LOC104818083, LOC104807354, LOC104798916, LOC104807800, LOC104808944, LOC104809333, LOC104824681, LOC104807288, LOC104801331, LOC104821398, LOC104822888, LOC104812068, LOC104810112, LOC104800214, LOC104806425, LOC104824617, LOC104806081, LOC104809515, LOC104808024, LOC104808061, LOC104822859, LOC104818975,
LOC104817017, LOC104813886, LOC104824179, LOC104825877, LOC104818930, LOC104823013, LOC104811839, LOC104823681, LOC104804236, LOC104814457, LOC104800202, LOC104799079, LOC104809833, LOC104822643, LOC104816317, LOC104815014, LOC104824272, LOC104807569, LOC104818176, LOC104804473, LOC104819002, LOC104817577, LOC104825951, LOC104810807, LOC104805178,
LOC104798407, LOC104820753, LOC104807810, LOC104817699, LOC104820973, LOC104827300, LOC104805019, LOC104811671, LOC104823991, LOC104801101, LOC104827650, LOC104812073, LOC104814701, LOC104806259, LOC104811558, LOC104800938, LOC104803984, LOC104801866, LOC104821805, LOC104799194, LOC104823284, LOC104819683, LOC104815962, LOC104827331, LOC104801382,
LOC104827662, LOC104805599, LOC104804076, LOC104817809, LOC104802468, LOC104814671, LOC104814310, LOC104827718, LOC104814443, LOC104804620, LOC104817855, LOC104816897, LOC104802061, LOC104806194, LOC104801981, LOC104805407, LOC104821395, LOC104827673, LOC104805043, LOC104806615, LOC104800755, LOC104811204, LOC104819136, LOC104811970, LOC104808823,
LOC104806242, LOC104818612, LOC104819577, LOC104823759, LOC104823164, LOC104809440, LOC104806227, LOC104811196, LOC104799594, LOC104822437, LOC104827761, LOC104807389, LOC104818938, LOC104809414, LOC104807010, LOC104822008, LOC104801867, LOC104807950, LOC104821081, LOC104812800, LOC104827360, LOC104826668, LOC104817928, LOC104810157, LOC104821155,
LOC104814968, LOC104823293, LOC104800715, LOC104824422, LOC104822558, LOC104812887, LOC104798441, LOC104807920, LOC104824086, LOC104816868, LOC104802553, LOC104825585, LOC104799003, LOC104801718, LOC104819512, LOC104821142, LOC104813456, LOC104821769, LOC104800393, LOC104815804, LOC104821903, LOC104827301, LOC104824160, LOC104812026, LOC104813935,
LOC104803546, LOC104818334, LOC104811017, LOC104813827, LOC104822006, LOC104824159, LOC104826776, LOC104820903, LOC104808668, LOC104826365, LOC104805344, LOC104809948, LOC104826517, LOC104803613, LOC104803206, LOC104798630, LOC104816721, LOC104817652, LOC104816893, LOC104804435, LOC104815353, LOC104819383, LOC104825947, LOC104823815, LOC104798858,
LOC104799857, LOC104818061, LOC104802152, LOC104812831, LOC104816410, LOC104827448, LOC104820617, LOC104823184, LOC104817447, LOC104799923, LOC104821839, LOC104815288, TRNAT-AGU, LOC104807449, LOC104819941, LOC104806365, LOC104825145, LOC104800096, LOC104814537, LOC104801080, LOC104820792, LOC104822881, LOC104799967, LOC104819707, LOC104807062,
LOC104799459, LOC104807436, LOC104814174, LOC104822366, LOC104808923, LOC104801933, LOC104818180, LOC104827294, LOC104807508, LOC104813913, LOC104815636, LOC104801029, LOC104818460, LOC104813855, LOC104801022, LOC104816449, LOC104802439, LOC104811075, LOC104803949, LOC104815330, LOC104806329, LOC104824528, LOC104805472, LOC104824308, LOC104799759,
LOC104805561, LOC104809402, LOC104807065, LOC104801555, LOC104802654, LOC104800094, LOC104811369, LOC104806902, LOC104803042, LOC104802997, LOC104813925, LOC104802502, LOC104816541, LOC104801376, LOC104818509, LOC104826700, LOC104812618, LOC104823581, LOC104817496, LOC104825762, LOC104821864, LOC104815164, LOC104824396, LOC104818294, LOC104810317,
LOC104823088, LOC104815426, LOC104821612, LOC104824095, LOC104814033, LOC104814018, LOC104812687, LOC104810415, LOC104808207, LOC104819427, LOC104804582, LOC104810069, LOC104805458, LOC104803960, LOC104811570, LOC104800126, LOC104799917, LOC104821518, LOC104809836, LOC104804397, LOC104824180, LOC104811402, LOC104804585, LOC104807367, LOC104821909,
LOC104803211, LOC104799267, LOC104805918, LOC104798664, LOC104826661, LOC104819177, LOC104816227, LOC104805339, LOC104799168, LOC104817978, LOC104799779, LOC104802164, LOC104798825, LOC104823046, LOC104809915, LOC104822343, LOC104811876, LOC104811412, LOC104827431, LOC104802560, LOC104812723, LOC104809379, LOC104807315, LOC104803738, LOC104821513,
LOC104812560, LOC104810024, LOC104805623, LOC104813212, LOC104799990, LOC104800150, LOC104819983, LOC104823896, LOC104825038, TRNAP-AGG, LOC104822284, LOC104821131, LOC104804130, LOC104804539, LOC104800824, LOC104802653, LOC104813834, LOC104824961, LOC104822048, LOC104804690, LOC104808615, LOC104799635, LOC104809310, LOC104819754, LOC104814301,
LOC104815593, LOC104822283, LOC104827493, LOC104807015, LOC104826319, LOC104817879, LOC104808848, LOC104813278, LOC104803940, LOC104818732, LOC104819050, LOC104806020, LOC104813029, LOC104800849, LOC104803400, LOC104813116, LOC104809597, LOC104818199, LOC104812823, LOC104826562, LOC104816690, LOC104805387, LOC104806152, LOC104802943, LOC104806579,
LOC104811116, LOC104800812, LOC104805301, LOC104815304, LOC104800233, LOC104814672, LOC104825558, LOC104802922, LOC104825946, LOC104817756, LOC104800799, LOC104816566, LOC104811779, LOC104803487, LOC104798570, LOC104823205, LOC104800250, LOC104811416, LOC104799292, LOC104803315, LOC104823327, LOC104816406, LOC104818079, LOC104813385, LOC104826952,
LOC104822581, TRNAN-GUU, LOC104809956, LOC104819583, LOC104806304, LOC104810957, LOC104824135, LOC104825296, LOC104802153, LOC104815766, LOC104800268, LOC104809415, LOC104800493, LOC104827678, LOC104808516, LOC104816677, LOC104825294, LOC104805247, LOC104809407, LOC104819087, LOC104799151, LOC104825673, LOC104815569, LOC104812801, LOC104809878,
LOC104815264, LOC104823024, LOC104812606, LOC104799848, LOC104809822, LOC104824768, LOC104821452, LOC104819571, LOC104805013, LOC104820798, LOC104813832, LOC104809781, LOC104816031, LOC104805541, LOC104812906, LOC104809099, LOC104811615, LOC104811418, LOC104820021, LOC104801184, LOC104817147, LOC104806493, LOC104808169, LOC104814452, LOC104816643,
LOC104802414, LOC104825257, LOC104804390, LOC104802163, LOC104799735, LOC104812017, LOC104802885, LOC104818285, LOC104826961, LOC104802128, LOC104819243, LOC104826441, LOC104805124, LOC104802102, LOC104826108, LOC104802848, LOC104798747, LOC104820788, LOC104800955, LOC104822182, LOC104804253, LOC104824544, LOC104803282, LOC104802492, LOC104824548,
LOC104800803, LOC104810269, LOC104800366, LOC104809024, LOC104807471, LOC104809727, LOC104815573, LOC104822655, LOC104803857, LOC104807077, LOC104799760, LOC104821946, LOC104812645, LOC104814442, LOC104822945, LOC104814639, LOC104801014, LOC104803882, LOC104801247, LOC104798980, LOC104802918, LOC104804264, LOC104826503, LOC104820878, LOC104801990,
LOC104816785, LOC104800529, LOC104807606, LOC104801053, LOC104800281, LOC104825591, LOC104825806, LOC104808714, LOC104817234, LOC104820022, LOC104827356, LOC104817800, LOC104802179, LOC104826567, LOC104818008, LOC104813903, LOC104798376, LOC104802930, LOC104808514, LOC104824903, LOC104811836, LOC104819075, LOC104819076, LOC104812250, LOC104811865,
LOC104814404, LOC104801311, LOC104824187, LOC104818040, LOC104818950, LOC104821889, LOC104807229, LOC104804834, LOC104805107, LOC104821510, LOC104820426, LOC104810480, LOC104806783, LOC104826873, LOC104809086, LOC104818383, LOC104799684, LOC104804014, LOC104824532, LOC104815475, LOC104809014, LOC104820580, LOC104808859, LOC104800743, LOC104808708,
LOC104822435, LOC104826740, LOC104814904, LOC104812850, LOC104811840, TRNAW-CCA, LOC104810715, LOC104817371, LOC104804799, LOC104799645, LOC104826248, LOC104809018, LOC104802564, LOC104801652, LOC104799251, LOC104812979, LOC104804663, LOC104813391, LOC104813701, LOC104813221, LOC104823869, LOC104824578, LOC104820851, LOC104801957, LOC104822259,
LOC104806279, LOC104811407, LOC104812333, LOC104799529, LOC104822187, LOC104821076, LOC104805223, LOC104808767, LOC104801974, LOC104800504, LOC104803257, LOC104800200, LOC104801338, LOC104827211, LOC104825166, LOC104814761, LOC104805141, LOC104806607, LOC104822992, LOC104803989, LOC104823704, LOC104819432, TRNAA-CGC, LOC104816867, LOC104810046,
LOC104814538, LOC104817288, LOC104811541, LOC104805628, LOC104812900, LOC104821427, LOC104810827, LOC104824714, LOC104811364, LOC104806906, LOC104818022, LOC104821504, LOC104819325, LOC104827541, LOC104812146, LOC104804567, LOC104802082, LOC104821498, LOC104807903, LOC104826499, LOC104826805, LOC104826114, LOC104827088, LOC104812392, LOC104803063,
LOC104818019, LOC104810997, TRNAV-AAC, LOC104818972, LOC104800038, LOC104806723, LOC104809075, LOC104816470, LOC104798975, LOC104826329, LOC104809155, LOC104823915, LOC104805545, LOC104802142, LOC104799441, LOC104827132, LOC104822291, LOC104813422, LOC104824901, LOC104824468, LOC104816884, LOC104806132, LOC104819061, LOC104822924, LOC104801113,
LOC104813352, LOC104822834, LOC104812754, LOC104813635, LOC104804854, LOC104801137, LOC104823992, LOC104824593, LOC104811618, LOC104823770, LOC104800846, LOC104823540, LOC104802059, LOC104798328, LOC104809706, LOC104802005, LOC104808597, LOC104812799, LOC104808681, LOC104801946, LOC104809328, LOC104820572, LOC104803708, LOC104813748, LOC104805950,
LOC104805408, LOC104817600, LOC104821952, LOC104820141, LOC104821172, LOC104820922, LOC104822957, LOC104816813, LOC104815550, LOC104801048, LOC104816510, LOC104808624, LOC104821102, LOC104819876, LOC104800294, LOC104812499, LOC104802789, LOC104802836, LOC104813312, LOC104821146, LOC104806969, LOC104800236, LOC104817248, LOC104820591, LOC104798488,
LOC104820087, LOC104826910, LOC104803561, LOC104815134, LOC104811908, LOC104815458, LOC104803418, LOC104821128, LOC104826235, LOC104805227, LOC104815518, LOC104818723, LOC104824220, LOC104803286, LOC104802934, LOC104805696, LOC104823592, LOC104811328, LOC104811106, LOC104810302, LOC104819959, LOC104799491, LOC104804441, LOC104812081, LOC104804398,
LOC104818901, LOC104807380, LOC104813857, LOC104804718, LOC104811896, LOC104826602, LOC104805995, LOC104805180, LOC104802817, LOC104799384, LOC104805314, LOC104805509, LOC104807957, LOC104805488, LOC104826347, LOC104814023, LOC104810113, LOC104815535, LOC104812179, LOC104811191, LOC104802604, LOC104823193, LOC104816403, LOC104823307, LOC104812488,
LOC104815686, LOC104817104, LOC104809525, LOC104806349, LOC104816159, LOC104820917, LOC104808877, LOC104815961, LOC104811756, LOC104805230, LOC104799543, LOC104816852, LOC104818146, LOC104805728, LOC104799934, LOC104813518, LOC104811234, LOC104807399, LOC104804969, LOC104811188, LOC104802187, LOC104821477, LOC104814266, LOC104811895, LOC104812570,
LOC104803901, LOC104810693, LOC104799975, LOC104809907, LOC104827210, LOC104812036, LOC104799586, LOC104820176, LOC104804605, LOC104812775, LOC104803888, LOC104802217, LOC104820771, LOC104809316, LOC104817731, LOC104827235, LOC104818911, LOC104805571, LOC104806642, LOC104806326, LOC104798585, LOC104825138, LOC104811917, LOC104814791, LOC104812133,
LOC104800167, LOC104823637, LOC104802396, LOC104815865, LOC104810217, LOC104799557, LOC104813752, LOC104820850, LOC104812176, LOC104815265, LOC104811466, LOC104821368, LOC104820246, LOC104814820, LOC104804051, LOC104809756, LOC104810574, LOC104810725, LOC104809126, LOC104812082, LOC104821925, LOC104818619, LOC104803913, LOC104825961, LOC104799671,
LOC104803492, LOC104817352, LOC104827053, LOC104818842, LOC104808138, LOC104804502, LOC104815856, LOC104819561, LOC104806639, LOC104802561, LOC104803017, LOC104815594, LOC104812873, LOC104819687, LOC104808925, LOC104812550, LOC104822836, LOC104809931, LOC104818217, LOC104811914, LOC104824072, LOC104826211, LOC104822982, LOC104800189, LOC104814670,
LOC104812232, LOC104820063, LOC104798415, LOC104824332, LOC104801937, LOC104810558, LOC104811944, LOC104814239, LOC104813478, LOC104801887, LOC104799852, LOC104802090, LOC104803820, LOC104826732, LOC104812420, LOC104810402, LOC104817729, LOC104803967, LOC104812496, LOC104821243, LOC104815256, LOC104827086, LOC104814238, LOC104809613, LOC104815618,
LOC104814181, LOC104824984, LOC104807669, LOC104808077, LOC104805489, LOC104813097, LOC104819496, LOC104822044, LOC104810476, LOC104816435, LOC104803764, LOC104807549, LOC104809259, LOC104810869, LOC104811233, LOC104822913, LOC104819241, LOC104818739, LOC104810860, LOC104815970, LOC104800876, LOC104818879, LOC104820057, LOC104819651, LOC104827204,
LOC104820098, LOC104809823, LOC104823695, LOC104826101, LOC104803243, LOC104820193, LOC104816679, LOC104812802, LOC104826433, LOC104825978, LOC104798496, LOC104799042, LOC104812756, LOC104822134, LOC104826423, LOC104824427, LOC104817963, LOC104808149, LOC104817711, LOC104800333, LOC104806593, LOC104813002, LOC104810128, LOC104827148, LOC104801802,
LOC104819127, LOC104818689, LOC104802932, LOC104799258, LOC104808360, LOC104825720, LOC104817089, LOC104802395, LOC104801242, LOC104822950, LOC104810711, LOC104805375, LOC104816446, LOC104821218, LOC104814978, LOC104808571, LOC104801256, LOC104822023, LOC104825105, LOC104809920, LOC104820365, LOC104803236, LOC104806852, LOC104818939, LOC104814362,
LOC104798578, LOC104824563, LOC104810526, LOC104817575, LOC104809385, LOC104813245, LOC104826726, LOC104826652, LOC104825375, LOC104821253, LOC104802350, LOC104802760, LOC104823087, LOC104825064, LOC104811293, LOC104818124, LOC104824391, LOC104808640, LOC104800223, LOC104824012, LOC104800875, LOC104799720, LOC104808352, LOC104803923, LOC104803640,
LOC104803542, LOC104803361, LOC104819156, LOC104804904, LOC104799806, LOC104818115, LOC104821993, LOC104809782, LOC104807512, LOC104818570, LOC104808067, LOC104803506, LOC104822317, LOC104800244, LOC104823796, LOC104824994, LOC104820997, LOC104826999, LOC104827607, LOC104823853, LOC104804883, LOC104812895, LOC104816519, LOC104806909, LOC104821614,
LOC104818151, LOC104802521, LOC104819288, LOC104823354, LOC104817418, LOC104819008, LOC104816649, LOC104798679, LOC104824445, LOC104818705, LOC104800777, LOC104806960, LOC104823586, LOC104802094, LOC104813933, LOC104823346, LOC104816443, LOC104804380, LOC104813884, LOC104826643, LOC104807644, LOC104822808, LOC104801328, LOC104821420, LOC104818783,
LOC104803681, LOC104799237, LOC104806344, LOC104812664, LOC104819596, LOC104800117, LOC104807008, LOC104802733, LOC104816238, LOC104817308, LOC104816409, LOC104812116, LOC104801478, LOC104803272, LOC104813513, LOC104817179, LOC104808801, LOC104800942, LOC104827465, LOC104806371, LOC104812428, LOC104801542, LOC104798699, LOC104820272, LOC104798982,
LOC104803942, LOC104813462, LOC104816747, LOC104803626, LOC104811449, LOC104814105, LOC104827152, LOC104814129, LOC104823206, LOC104799345, LOC104811006, LOC104813455, LOC104812516, LOC104802001, LOC104822408, LOC104818722, LOC104812339, LOC104802211, LOC104801374, LOC104815909, LOC104803753, LOC104807220, LOC104803937, LOC104807317, LOC104821312,
LOC104811496, LOC104801341, LOC104805232, LOC104819219, LOC104802505, LOC104814472, LOC104818085, LOC104812040, LOC104811589, LOC104816925, LOC104805321, LOC104806114, LOC104826669, LOC104799204, LOC104804367, LOC104816391, LOC104823454, LOC104817066, LOC104813086, LOC104806092, LOC104801340, LOC104823397, LOC104801276, LOC104800700, LOC104823719,
LOC104820124, LOC104798774, LOC104817735, LOC104813085, LOC104814509, LOC104810075, LOC104819584, LOC104807109, LOC104815008, LOC104824963, LOC104813863, LOC104807448, LOC104811311, LOC104822898, LOC104821032, LOC104812313, LOC104821069, LOC104821556, LOC104804313, LOC104808456, LOC104820747, LOC104816019, LOC104818778, LOC104817183, LOC104816336,
LOC104804933, LOC104817028, LOC104819990, LOC104807827, LOC104827487, LOC104805253, LOC104803222, LOC104802792, LOC104822925, LOC104800536, LOC104826396, LOC104799558, LOC104823832, LOC104809925, LOC104812003, LOC104821048, LOC104802587, LOC104799330, LOC104802417, LOC104825924, LOC104813037, LOC104799320, LOC104819539, LOC104803650, LOC104801994,
LOC104827374, LOC104824312, LOC104809494, LOC104806701, LOC104803244, LOC104799450, LOC104824031, LOC104824382, LOC104821392, LOC104817950, LOC104809856, LOC104823657, LOC104802008, LOC104805677, LOC104825142, LOC104819412, LOC104826023, LOC104799035, LOC104822457, LOC104801504, LOC104804679, LOC104823805, LOC104824371, LOC104815770, LOC104801186,
LOC104814668, LOC104799413, LOC104822686, LOC104815394, LOC104817773, LOC104823618, LOC104826705, LOC104804757, LOC104817917, LOC104817815, LOC104819781, LOC104801111, LOC104810523, LOC104823317, LOC104805531, LOC104807184, LOC104808387, LOC104826930, LOC104827572, LOC104808687, LOC104822534, LOC104808364, LOC104825336, LOC104812813, LOC104823790,
LOC104804551, LOC104807465, LOC104799148, LOC104799615, LOC104817226, LOC104826361, LOC104813992, LOC104802656, LOC104820565, LOC104815687, LOC104816667, LOC104800210, LOC104803265, LOC104826823, LOC104817285, LOC104816974, LOC104826437, LOC104800403, LOC104808492, LOC104814389, LOC104803584, LOC104804516, LOC104827731, LOC104804012, LOC104810465,
LOC104823385, LOC104823642, LOC104806881, LOC104820336, LOC104826651, LOC104821840, LOC104818406, LOC104812699, LOC104804611, LOC104821882, LOC104807208, LOC104822402, LOC104817294, LOC104819446, LOC104800798, LOC104803657, LOC104802185, LOC104804468, LOC104804773, LOC104811728, LOC104812843, LOC104799789, LOC104819877, LOC104816909, LOC104814384,
LOC104812600, LOC104812350, LOC104814428, LOC104818538, LOC104822327, LOC104819698, LOC104820229, LOC104813803, LOC104825784, LOC104817369, LOC104820027, LOC104806014, LOC104812419, LOC104821608, LOC104801052, LOC104800640, LOC104807496, LOC104822775, LOC104802202, TRNAK-UUU, LOC104822989, LOC104827347, LOC104819129, LOC104821394, LOC104824581,
LOC104812783, LOC104818123, LOC104806375, LOC104813448, LOC104801098, LOC104817850, LOC104801363, LOC104811994, LOC104808919, LOC104822964, LOC104811761, LOC104806543, LOC104821074, LOC104825619, LOC104825149, LOC104803748, LOC104801081, LOC104818595, LOC104801229, LOC104826020, LOC104825663, LOC104802772, LOC104819912, LOC104807715, LOC104800574,
LOC104802643, LOC104820223, LOC104807935, LOC104820987, LOC104827488, LOC104803323, LOC104826321, LOC104819179, LOC104812569, LOC104806442, LOC104814853, LOC104808053, LOC104825890, LOC104803559, LOC104802046, LOC104819269, LOC104824350, LOC104815610, LOC104808173, LOC104815060, LOC104826084, LOC104804069, LOC104807638, LOC104813040, LOC104807094,
LOC104804355, LOC104825476, LOC104826410, LOC104803998, TRNAQ-UUG, LOC104809044, LOC104824891, LOC104822398, LOC104817844, LOC104820034, LOC104806412, LOC104823774, LOC104820637, LOC104815117, LOC104817249, LOC104810212, LOC104821011, LOC104813512, LOC104819431, LOC104827213, LOC104822737, LOC104818996, LOC104810154, LOC104814887, LOC104824305,
LOC104806518, LOC104825616, LOC104813849, LOC104826535, LOC104810020, LOC104800628, LOC104803858, LOC104798535, LOC104824820, LOC104811644, LOC104805461, LOC104817165, LOC104820024, LOC104826728, LOC104809677, LOC104798928, LOC104804658, LOC104812057, LOC104806399, LOC104825910, LOC104799602, LOC104804145, LOC104817914, LOC104819428, LOC104824116,
LOC104821910, LOC104807896, LOC104815671, LOC104810193, LOC104810491, LOC104808990, LOC104803868, LOC104808726, LOC104812825, LOC104825263, LOC104826064, LOC104802058, LOC104817059, LOC104825053, LOC104806109, LOC104820097, LOC104802527, LOC104815377, LOC104817455, LOC104813414, LOC104803598, LOC104809378, LOC104817133, LOC104826510, LOC104814241,
LOC104813876, LOC104808271, LOC104811089, LOC104819097, LOC104816642, LOC104821215, LOC104818820, LOC104807166, LOC104820341, LOC104823107, LOC104810192, LOC104810336, LOC104808816, LOC104820121, LOC104827560, LOC104825797, LOC104807425, LOC104825279, LOC104825484, LOC104826735, LOC104818323, LOC104819559, LOC104798388, LOC104806700, LOC104804177,
LOC104821463, LOC104818780, LOC104812922, LOC104826038, LOC104813390, LOC104798988, LOC104800213, LOC104806101, LOC104817181, LOC104819783, LOC104804410, LOC104827544, LOC104811956, LOC104813407, LOC104819474, LOC104816776, LOC104798402, LOC104817298, LOC104822269, LOC104798729, LOC104813906, LOC104824401, LOC104799541, LOC104820509, LOC104806486,
LOC104824285, LOC104803794, LOC104803375, LOC104809072, LOC104804450, LOC104818483, LOC104802529, LOC104816373, LOC104823065, LOC104818973, LOC104816767, LOC104818395, LOC104812214, LOC104803654, LOC104819537, LOC104824508, LOC104816545, LOC104814376, LOC104825796, LOC104813575, LOC104805671, LOC104807017, LOC104820481, LOC104804310, LOC104816725,
LOC104810916, LOC104822070, LOC104824184, LOC104808873, LOC104802300, LOC104807675, LOC104815848, LOC104819247, LOC104800088, LOC104801886, LOC104817669, LOC104804078, LOC104800413, LOC104810964, LOC104809213, LOC104826167, LOC104815835, LOC104818983, LOC104815275, LOC104822413, LOC104827034, LOC104821609, LOC104806301, LOC104825368, LOC104805804,
LOC104805613, LOC104806417, LOC104816407, TRNAL-UAA, LOC104809811, LOC104811706, LOC104805723, LOC104807818, LOC104816088, LOC104820111, LOC104811307, LOC104822591, LOC104810088, LOC104824138, LOC104814598, LOC104826100, LOC104815047, LOC104806492, LOC104806965, LOC104821335, LOC104807771, LOC104810847, LOC104810616, LOC104826341, LOC104810161,
LOC104817576, LOC104806790, LOC104819676, LOC104813195, LOC104817610, LOC104819146, LOC104802578, LOC104820920, LOC104806569, LOC104826220, LOC104811092, LOC104825019, LOC104805792, LOC104815505, LOC104826851, LOC104807335, LOC104811698, LOC104807607, LOC104827010, LOC104801100, LOC104823129, LOC104820292, LOC104813911, LOC104817818, LOC104817238,
LOC104804105, LOC104819691, LOC104812455, LOC104812432, LOC104809143, LOC104827263, LOC104803796, LOC104823014, LOC104824405, LOC104801689

Product: dof zinc finger protein DOF5.6-like
